MapMan bin: Cellular respiration > tricarboxylic acid cycle > succinate dehydrogenase complex > components > component SDH6
Species: Arabidopsis thaliana
Database: MapMan bin assignment (MapMan store resource 532)
Identifier: 2.3.6.1.6
Parent bin: Cellular respiration > tricarboxylic acid cycle > succinate dehydrogenase complex > components

Genes assigned to this bin (1):
- SDH6 (succinate dehydrogenase subunit)
